# Valine, leucine and isoleucine biosynthesis - Leptopilina heterotoma
KEGG pathway lht00290
Organism: Leptopilina heterotoma (Eukaryotes > Animals > Insects > Hymenoptera)
Projected from a reference pathway through KEGG orthologs, so not all of it need apply to this organism.
Only part of this genome's gene assignments is listed here.
Class: Metabolism > Amino acid metabolism

Reactions
  3-Methyl-2-oxobutanoic acid => L-Valine. L-Valine + 2-Oxoglutarate <=> 3-Methyl-2-oxobutanoic acid + L-Glutamate (R01214, EC 2.6.1.42). Catalysed by branched-chain amino acid aminotransferase: Bcat (122510895).
  (S)-3-Methyl-2-oxopentanoic acid => L-Isoleucine. L-Isoleucine + 2-Oxoglutarate <=> (S)-3-Methyl-2-oxopentanoic acid + L-Glutamate (R02199, EC 2.6.1.42). Catalysed by branched-chain amino acid aminotransferase: Bcat.
  L-Threonine => 2-Oxobutanoate. L-Threonine <=> 2-Oxobutanoate + Ammonia (R00996, EC 4.3.1.19). Catalysed by threonine dehydratase: Srr (122512786).
  L-Leucine <=> 4-Methyl-2-oxopentanoate. L-Leucine + 2-Oxoglutarate <=> 4-Methyl-2-oxopentanoate + L-Glutamate (R01090, EC 2.6.1.42). Catalysed by branched-chain amino acid aminotransferase: Bcat.
